One subsystem of Corynebacterium-Pseudopelargi (paromita98/RECONSTRUCTION-OF-GENOME-SCALE-METABOLIC-MODEL), a genome-scale metabolic model of Corynebacterium pseudopelargi: 3 reactions and 5 genes.

1. 3-oxoadipate:NAD+ oxidoreductase, EC 1.3.1.32
   H+ + NADH + Maleylacetate → NAD + 3-Oxoadipate  (cytosol)
   Genes: NZ_CP033898_1_149872_148388 or NZ_CP033898_1_1668525_1667101 or NZ_CP033898_1_1733882_1732407 or NZ_CP033898_1_1740717_1742171 or NZ_CP033898_1_743720_742254
   KEGG R02988; MetaNetX MNXR107871

2. 3-oxoadipate:NADP+ oxidoreductase, EC 1.3.1.32
   H+ + NADPH + Maleylacetate → NADP + 3-Oxoadipate  (cytosol)
   Genes: NZ_CP033898_1_149872_148388 or NZ_CP033898_1_1668525_1667101 or NZ_CP033898_1_1733882_1732407 or NZ_CP033898_1_1740717_1742171 or NZ_CP033898_1_743720_742254
   KEGG R02989; MetaNetX MNXR107872

3. maleylacetate reductase, EC 1.3.1.32
   H+ + NADH + 5-Methylmaleylacetate → NAD + 2-Methyl-3-oxoadipate  (cytosol)
   Genes: NZ_CP033898_1_149872_148388 or NZ_CP033898_1_1668525_1667101 or NZ_CP033898_1_1733882_1732407 or NZ_CP033898_1_1740717_1742171 or NZ_CP033898_1_743720_742254

Subsystem: 4-chlorocatechol degradation